Heparin biosynthesis in Arenaria interpres

Class: Glycan metabolism. Proteins placed by automatic annotation (unreviewed entries).

Member: heparosan-N-sulfate-glucuronate 5-epimerase (EC 5.1.3.17). Genes: Glce (AREINT_R02400, A0A7L0I1L6)
  [heparosan-N-sulfate](n) = [heparan-N-sulfate](n) [RHEA:20197]
Member: [heparan sulfate]-glucosamine N-sulfotransferase (EC 2.8.2.8). Genes: Ndst1 (AREINT_R13055, A0A7L0HR92)
  alpha-D-glucosaminyl-[heparan sulfate](n) + 3'-phosphoadenylyl sulfate = N-sulfo-alpha-D-glucosaminyl-[heparan sulfate](n) + adenosine 3',5'-bisphosphate + 2 H(+) [RHEA:21980]
Other members. Genes: Ndst2 (AREINT_R13142, A0A7L0H7X4), Ndst4 (AREINT_R06161, A0A7L0I629)
